Organism: Orrella dioscoreae, genome GCF_900089455.2 (Betaproteobacteria); 9 of 9 orthologous groups of one pathway present.

- LpxA, Acyl-[acyl carrier protein]--UDP-N-acetylglucosamine O-acyltransferase (COG1043; EC 2.3.1.129): ODI_RS11130 (WP_098021004.1, 264 aa)
- LpxC, UDP-3-O-acyl-N-acetylglucosamine deacetylase (COG0774; EC 3.5.1.108): ODI_RS04705 (WP_067749002.1, 307 aa)
- LpxD, UDP-3-O-[3-hydroxymyristoyl] glucosamine N-acyltransferase (COG1044; EC 2.3.1.191): ODI_RS11120 (WP_067749467.1, 364 aa), ODI_RS14200 (WP_067751566.1, 194 aa), ODI_RS21760 (WP_067757686.1, 220 aa)
- LpxB, Lipid A disaccharide synthetase (COG0763; EC 2.4.1.182): ODI_RS11135 (WP_067749461.1, 391 aa)
- LpxK, Tetraacyldisaccharide-1-P 4'-kinase (Lipid A 4'-kinase) (COG1663; EC 2.7.1.130): ODI_RS08920 (WP_098020879.1, 367 aa)
- KdsA, 3-deoxy-D-manno-octulosonic acid (KDO) 8-phosphate synthase (COG2877; EC 2.5.1.55): ODI_RS07440 (WP_098020868.1, 301 aa)
- KdsB, CMP-2-keto-3-deoxyoctulosonic acid synthetase (COG1212; EC 2.7.7.38): ODI_RS08910 (WP_067753404.1, 254 aa)
- KdtA, 3-deoxy-D-manno-octulosonic-acid transferase (COG1519; EC 2.4.99.12;EC 2.4.99.13): ODI_RS21720 (WP_067757666.1, 426 aa)
- LpxP, Palmitoleoyl-ACP: Kdo2-lipid-IV acyltransferase (COG1560; EC 2.3.1.242): ODI_RS04960 (WP_067749124.1, 640 aa), ODI_RS18540 (WP_067749865.1, 334 aa), ODI_RS21510 (WP_067757569.1, 290 aa), ODI_RS21515 (WP_067757571.1, 311 aa)

Pathway or system: Lipid A biosynthesis.
